Tetrahydrofolate biosynthesis in Aythya fuligula

Class: Cofactor biosynthesis. Proteins placed by automatic annotation (unreviewed entries).

Sub-pathway: 5,6,7,8-tetrahydrofolate from 7,8-dihydrofolate
Step 1 of 1: dihydrofolate reductase (EC 1.5.1.3). Genes: DHFR (A0A6J3EEX1)
  (6S)-5,6,7,8-tetrahydrofolate + NADP(+) = 7,8-dihydrofolate + NADPH + H(+) [RHEA:15009]
